MapMan bin: RNA processing > pre-RNA splicing > U2-type-intron-specific major spliceosome > U6-associated LSm accessory ribonucleoprotein complex > component LSm3
Species: Solanum lycopersicum
Database: MapMan bin assignment (MapMan store resource 539)
Identifier: 16.1.1.7.3
Parent bin: RNA processing > pre-RNA splicing > U2-type-intron-specific major spliceosome > U6-associated LSm accessory ribonucleoprotein complex

Genes assigned to this bin (1):
- LOC101264277 (sm-like protein LSM3A)
